Pathway: Protein processing in endoplasmic reticulum - Methanobacterium aridiramus
KEGG pathway mrid04141
Organism: Methanobacterium aridiramus (Prokaryotes > Archaea > Methanobacteriota > Methanobacterium)
Projected from a reference pathway through KEGG orthologs, so not all of it need apply to this organism.
Only part of this genome's gene assignments is listed here.
Class: Genetic Information Processing > Folding, sorting and degradation

The endoplasmic reticulum (ER) is a subcellular organelle where proteins are folded with the help of lumenal chaperones. Newly synthesized peptides enter the ER via the sec61 pore and are glycosylated. Correctly folded proteins are packaged into transport vesicles that shuttle them to the Golgi complex. Misfolded proteins are retained within the ER lumen in complex with molecular chaperones. Proteins that are terminally misfolded bind to BiP and are directed toward degradation through the proteasome in a process called ER-associated degradation (ERAD). Accumulation of misfolded proteins in the ER causes ER stress and activates a signaling pathway called the unfolded protein response (UPR). In certain severe situations, however, the protective mechanisms activated by the UPR are not sufficient to restore normal ER function and cells die by apoptosis.

Genes:
FGU46_02050: CDC48 family AAA ATPase [K13525]
FGU46_00295: Hsp20/alpha crystallin family protein [K13993]
